MapMan bin: Solute transport > carrier-mediated transport > MFS superfamily > DHA-1 family > phosphate transporter (PHT5)
Species: Spirodela polyrhiza
Database: MapMan bin assignment (PLAZA 5.0)
Identifier: 24.2.2.2.3
Parent bin: Solute transport > carrier-mediated transport > MFS superfamily > DHA-1 family

Genes assigned to this bin (1):
- Spipo16G0006600
